GDP-alpha-D-mannose biosynthesis in Planoprotostelium fungivorum

Class: Nucleotide-sugar biosynthesis. Proteins placed by automatic annotation (unreviewed entries).

Sub-pathway: alpha-D-mannose 1-phosphate from D-fructose 6-phosphate
Step 1 of 2: mannose-6-phosphate isomerase (EC 5.3.1.8). Genes: PROFUN_13427 (A0A2P6N406)
  D-mannose 6-phosphate = D-fructose 6-phosphate [RHEA:12356]
Step 2 of 2: phosphomannomutase (EC 5.4.2.8). Genes: PROFUN_04739 (A0A2P6NFZ3)
  alpha-D-mannose 1-phosphate = D-mannose 6-phosphate [RHEA:11140]

Not placed at a step:
Other members. Genes: PROFUN_09742 (A0A2P6NFC4)
